Pyruvate metabolism - Pseudoduganella plicata
KEGG pathway mpli00620
Organism: Pseudoduganella plicata (Prokaryotes > Bacteria > Betaproteobacteria > Pseudoduganella)
Derived from the reference map by orthology, which does not show that the pathway is active here.
Class: Metabolism > Carbohydrate metabolism

## Pyruvate oxidation, pyruvate => acetyl-CoA (module M00307, complete in this genome)
(1) Pyruvate + Thiamin diphosphate => 2-(alpha-Hydroxyethyl)thiamine diphosphate. Pyruvate + Thiamin diphosphate <=> 2-(alpha-Hydroxyethyl)thiamine diphosphate + CO2 (R00014, EC 1.2.4.1). Catalysed by pyruvate dehydrogenase E1 component: aceE (E1742_10615).
(2) 2-(alpha-Hydroxyethyl)thiamine diphosphate + Enzyme N6-(lipoyl)lysine <=> [Dihydrolipoyllysine-residue acetyltransferase] S-acetyldihydrolipoyllysine + Thiamin diphosphate (R03270, EC 1.2.4.1). Catalysed by pyruvate dehydrogenase E1 component: aceE.
(3) [Dihydrolipoyllysine-residue acetyltransferase] S-acetyldihydrolipoyllysine <=> Acetyl-CoA + Enzyme N6-(dihydrolipoyl)lysine. Acetyl-CoA + Enzyme N6-(dihydrolipoyl)lysine <=> CoA + [Dihydrolipoyllysine-residue acetyltransferase] S-acetyldihydrolipoyllysine (R02569, EC 2.3.1.12). Catalysed by pyruvate dehydrogenase E2 component (dihydrolipoyllysine-residue acetyltransferase): aceF (E1742_10610).
- Alternative to steps 1-3: Pyruvate => Acetyl-CoA. Pyruvate + CoA + NAD+ <=> Acetyl-CoA + CO2 + NADH + H+ (R00209, EC 1.2.1.104). Catalysed by pyruvate dehydrogenase E1 component: aceE; dihydrolipoyl dehydrogenase: lpdA (E1742_08325), lpdA (E1742_10605), E1742_16975; pyruvate dehydrogenase E2 component (dihydrolipoyllysine-residue acetyltransferase): aceF.
(4) Enzyme N6-(dihydrolipoyl)lysine <=> Enzyme N6-(lipoyl)lysine. Enzyme N6-(dihydrolipoyl)lysine + NAD+ <=> Enzyme N6-(lipoyl)lysine + NADH + H+ (R07618, EC 1.8.1.4). Catalysed by dihydrolipoyl dehydrogenase: lpdA, E1742_16975.

## CAM (Crassulacean acid metabolism), dark (module M00168, complete in this genome)
(1) Phosphoenolpyruvate + CO2 => Oxaloacetate. Orthophosphate + Oxaloacetate <=> H2O + Phosphoenolpyruvate + CO2 (R00345, EC 4.1.1.31). Catalysed by phosphoenolpyruvate carboxylase: E1742_25015.
(2) Oxaloacetate <=> (S)-Malate. (S)-Malate + NAD+ <=> Oxaloacetate + NADH + H+ (R00342, EC 1.1.1.37). Catalysed by malate dehydrogenase: E1742_08430.

## Further reactions
- (S)-Malate <=> Pyruvate + CO2. (S)-Malate + NADP+ <=> Pyruvate + CO2 + NADPH + H+ (R00216, EC 1.1.1.40). Catalysed by malate dehydrogenase (oxaloacetate-decarboxylating)(NADP+): E1742_13190, E1742_20425.
- Pyruvate <=> Phosphoenolpyruvate. ATP + Pyruvate + H2O <=> AMP + Phosphoenolpyruvate + Orthophosphate (R00199, EC 2.7.9.2). Catalysed by pyruvate, water dikinase: ppsA (E1742_04785).
- Phosphoenolpyruvate => Pyruvate. ATP + Pyruvate <=> ADP + Phosphoenolpyruvate (R00200, EC 2.7.1.40). Catalysed by pyruvate kinase: pyk (E1742_13355).
- Acetate <=> Acetyl adenylate. ATP + Acetate <=> Diphosphate + Acetyl adenylate (R00316, EC 6.2.1.1). Catalysed by acetyl-CoA synthetase: acs (E1742_22240).
- Acetyl adenylate <=> Acetyl-CoA. Acetyl adenylate + CoA <=> AMP + Acetyl-CoA (R00236, EC 6.2.1.1). Catalysed by acetyl-CoA synthetase: acs.
- Acetyl-CoA => Acetoacetyl-CoA. 2 Acetyl-CoA <=> CoA + Acetoacetyl-CoA (R00238, EC 2.3.1.9). Catalysed by acetyl-CoA C-acetyltransferase: E1742_02680, E1742_13035, E1742_15400, E1742_16710.
- Acetyl-CoA => (S)-Malate. (S)-Malate + CoA <=> Acetyl-CoA + H2O + Glyoxylate (R00472, EC 2.3.3.9). Catalysed by malate synthase: E1742_02270.
- Pyruvate => Acetate. Pyruvate + Ubiquinone + H2O <=> Acetate + Ubiquinol + CO2 (R03145, EC 1.2.5.1). Catalysed by pyruvate dehydrogenase (quinone): E1742_10725.
- Acetate <=> Acetyl-CoA. Succinyl-CoA + Acetate <=> Acetyl-CoA + Succinate (R10343, EC 2.8.3.18). Catalysed by succinyl-CoA:acetate CoA-transferase: E1742_08500.
- Acetyl-CoA => Malonyl-CoA. ATP + Acetyl-CoA + HCO3- <=> ADP + Orthophosphate + Malonyl-CoA (R00742, EC 6.4.1.2). Catalysed by acetyl-CoA carboxylase, biotin carboxylase subunit: accC (E1742_12240); acetyl-CoA carboxylase carboxyl transferase subunit alpha: E1742_00015; acetyl-CoA carboxylase carboxyl transferase subunit beta: E1742_08895; acetyl-CoA carboxylase biotin carboxyl carrier protein: E1742_12235.
- Acetyl-CoA <=> Acetate. Acetyl-CoA + Propanoate <=> Acetate + Propanoyl-CoA (R00928, EC 2.8.3.1). Catalysed by propionate CoA-transferase: E1742_13575.
- Acetyl-CoA => alpha-Isopropylmalate. alpha-Isopropylmalate + CoA <=> Acetyl-CoA + 3-Methyl-2-oxobutanoic acid + H2O (R01213, EC 2.3.3.13). Catalysed by 2-isopropylmalate synthase: E1742_07785, leuA (E1742_25415).
- (R)-Lactate <=> Pyruvate. (R)-Lactate + NAD+ <=> Pyruvate + NADH + H+ (R00704, EC 1.1.1.28). Catalysed by D-lactate dehydrogenase: E1742_03540.
- Phosphoenolpyruvate => Pyruvate. Nucleoside triphosphate + Pyruvate <=> NDP + Phosphoenolpyruvate (R02320, EC 2.7.1.40). Catalysed by pyruvate kinase: pyk.
- Oxaloacetate <=> Phosphoenolpyruvate. GTP + Oxaloacetate <=> GDP + Phosphoenolpyruvate + CO2 (R00431, EC 4.1.1.32). Catalysed by phosphoenolpyruvate carboxykinase (GTP): E1742_17195.
- Oxaloacetate <=> Phosphoenolpyruvate. ITP + Oxaloacetate <=> IDP + Phosphoenolpyruvate + CO2 (R00726, EC 4.1.1.32). Catalysed by phosphoenolpyruvate carboxykinase (GTP): E1742_17195.
- (S)-Malate <=> Fumarate. (S)-Malate <=> Fumarate + H2O (R01082, EC 4.2.1.2). Catalysed by fumarate hydratase, class I: E1742_22225; fumarate hydratase, class II: fumC (E1742_22785).
- (S)-Malate <=> Oxaloacetate. (S)-Malate + FAD <=> Oxaloacetate + FADH2 (R01257, EC 1.1.5.4). Catalysed by malate dehydrogenase (quinone): mqo (E1742_19620).
- (S)-Lactate => Pyruvate. (S)-Lactate + 2 Ferricytochrome c <=> Pyruvate + 2 Ferrocytochrome c + 2 H+ (R00196, EC 1.1.2.3). Catalysed by L-lactate dehydrogenase (cytochrome): E1742_00450.
- Ethanol <=> Acetaldehyde. Ethanol + NADP+ <=> Acetaldehyde + NADPH + H+ (R00746, EC 1.1.1.2). Catalysed by alcohol dehydrogenase (NADP+): E1742_11470.
- Acetaldehyde <=> Acetate. Acetaldehyde + NAD+ + H2O <=> Acetate + NADH + H+ (R00710, EC 1.2.1.3). Catalysed by aldehyde dehydrogenase (NAD+): E1742_21450.
- Acetaldehyde <=> Acetate. Acetaldehyde + NADP+ + H2O <=> Acetate + NADPH + H+ (R00711, EC 1.2.1.-). Catalysed by aldehyde dehydrogenase: E1742_23850.
- Ethanol <=> Acetaldehyde. Ethanol + NAD+ <=> Acetaldehyde + NADH + H+ (R00754, EC 1.1.1.1). Catalysed by S-(hydroxymethyl)glutathione dehydrogenase / alcohol dehydrogenase: E1742_20485, E1742_23855.
- (R)-S-Lactoylglutathione => (R)-Lactate. (R)-S-Lactoylglutathione + H2O <=> Glutathione + (R)-Lactate (R01736, EC 3.1.2.6). Catalysed by hydroxyacylglutathione hydrolase: gloB (E1742_02280).
- (R)-Lactaldehyde <=> Methylglyoxal. (R)-Lactaldehyde + NAD+ <=> Methylglyoxal + NADH + H+ (R02527, EC 1.1.1.79). Catalysed by glyoxylate/hydroxypyruvate reductase: E1742_16545.
- (R)-S-Lactoylglutathione <=> Methylglyoxal. (R)-S-Lactoylglutathione <=> Glutathione + Methylglyoxal (R02530, EC 4.4.1.5). Catalysed by lactoylglutathione lyase: gloA (E1742_13830).

## Modules complete in this genome
- CAM (Crassulacean acid metabolism), dark (M00168)
- Pyruvate oxidation, pyruvate => acetyl-CoA (M00307)
